Organism: Solanum lycopersicum
Source: MapMan bin assignment (PLAZA 5.0) (part 2 of 2)

Transcription factor (7):
LOC101252689 LOC101264510 LOC101267446 Solyc07g005140.4 Solyc12g099380.3 LOC101246797 LOC101266334

Transcription factor (53):
Solyc12g010810.1, LOC101259032, LOC101261022, Solyc09g010490.3, LOC101251889, LOC101262483, Solyc09g010485.1, LOC101250976, LOC101263693, LOC101259300, Solyc06g071660.3, LOC101243798, Solyc06g083930.2, LOC101249086, Solyc02g086480.1, Solyc09g066260.4, LOC101268035, Solyc09g010495.1, Solyc05g009320.4, LOC101245988, LOC101264754, LOC112940987, LOC101247628, Solyc09g014648.1, Solyc02g090410.4,
Solyc06g064540.3, Solyc01g109240.3, LOC101263841, Solyc09g014705.1, LOC101257056, Solyc08g065130.3, LOC101261486, LOC101254336, LOC101248668, LOC104647955, Solyc09g014649.1, LOC101249045, Solyc06g075330.3, LOC101251172, Solyc06g007390.4, Solyc06g062630.2, LOC101256138, LOC101258218, Solyc02g067800.4, Solyc02g087570.1, Solyc01g044520.2, LOC101261527, LOC101258116, LOC101266995, LOC101264149,
Solyc03g063140.4, LOC101244335, LOC101267537

Transcription factor (10):
- LOC101244579 (AT-rich interactive domain-containing protein 5)
- LOC101256091 (AT-rich interactive domain-containing protein 1-like)
- Solyc01g017030.1
- Solyc01g017790.3
- Solyc01g018070.3
- Solyc01g094820.3
- Solyc01g150121.1
- Solyc04g025930.3
- Solyc08g081290.4
- Solyc12g095740.3

Transcription factor (7):
ER66 LOC101055567 LOC101055568 LOC101055571 Solyc01g057270.4 Solyc01g060140.4 SR3L

Transcription factor (4):
- LOC101267430 (protein EARLY FLOWERING 3)
- LOC101245619 (protein EARLY FLOWERING 3-like)
- Solyc06g062480.4
- LOC101268174 (protein EARLY FLOWERING 3)

Transcription factor (9):
- Solyc07g052830.4
- LOC101262473 (probable transcription factor At3g04930)
- FKBP43 (peptidyl-prolyl cis-trans isomerase FKBP43)
- LOC101245562 (STOREKEEPER protein)
- LOC101245401 (probable transcription factor At5g28040)
- LOC101261031 (probable transcription factor At5g28040)
- Solyc02g014750.2
- LOC112940863 (STOREKEEPER protein-like)
- LOC101243904 (STOREKEEPER protein)

Transcription factor (7):
LOC101262223, Solyc03g116440.3, Solyc04g008420.1, LOC101251672, Solyc11g065160.3, LOC101266795, Solyc11g011560.3

Homeobox transcription factor superfamily (154):
Solyc02g065490.4, Solyc11g022430.3, Solyc08g062520.2, hb-1, Solyc02g067330.1, Solyc09g057540.2, LOC101259739, LOC101256132, LOC112940179, LOC543694, Solyc08g062503.1, LOC101255167, matriochka, wus, LOC101261778, LOC101258240, LOC101251449, KN1, LOC101255246, h52, TKn3, Solyc10g018020.3, LOC101262232, Solyc09g057520.3, LOC101253599,
Solyc09g057530.2, Solyc11g022410.1, Solyc10g150101.1, Solyc06g035883.1, LOC101247266, LOC101268611, LOC101263368, Solyc01g150155.1, LOC101246982, LOC101265620, Solyc09g066060.3, LOC101253569, Solyc07g041850.3, Solyc12g005830.3, LOC101246802, Solyc09g060130.1, LOC101258410, LOC101264164, THox2, Solyc10g018030.3, LOC101268347, Solyc06g072890.3, Solyc11g069890.3, LOC101254766, LOC101252281,
LOC101249149, Solyc05g018740.1, LOC101266128, LOC101250097, LOC101256052, LOC101265103, Solyc01g103830.1, THOM1, LOC100301933, Solyc06g035880.1, LOC101264065, LOC101251349, Solyc09g074730.3, LOC101264045, LOC101261565, LOC101244699, LOC101258516, Solyc05g020000.1, Solyc11g068950.3, Solyc07g037910.3, Solyc01g103840.1, T12, Solyc02g077590.1, LOC101246239, KN4,
LOC101267309, Solyc06g035887.1, LOC101253676, CD2, LOC101248097, Solyc09g060140.3, LOC101257548, LOC101249931, Solyc08g083130.4, Solyc04g025490.1, LOC101268331, LOC101262661, Solyc03g061620.1, LOC101265216, LOC101261811, Solyc07g062790.1, Solyc09g066050.2, LOC101265304, Solyc04g080490.4, Solyc04g025740.2, LOC101248353, Solyc08g066500.4, LOC101256269, Solyc01g103820.1, LOC101245390,
Solyc09g060170.1, Solyc01g150154.1, LOC101246729, Solyc09g074710.2, HZ24, Solyc09g074690.3, Solyc03g112735.1, Solyc03g034130.4, LOC101254430, LOC101251193, LOC101252709, Solyc01g073910.4, Solyc09g066070.4, LOC101249144, Solyc03g112740.2, Solyc10g006420.4, LOC101266295, LOC101245037, LOC101268060, Solyc11g022420.3, LOC101255883, Solyc06g050160.4, LOC101266096, BL3, VAHOX1,
Solyc10g086640.3, Solyc04g074990.3, Solyc09g058997.1, LOC101259910, LEJA1, LOC101264731, LOC101257770, LOC104647583, S, LOC101252569, Solyc04g080780.2, LOC101261052, LOC100191116, LOC101243647, Solyc01g103810.1, LOC101259264, LOC101262734, LOC101259395, Solyc05g015030.3, Solyc07g026560.3, BL2, LOC101250869, LOC101262135, LOC101250616, Solyc08g062507.1,
LOC101264967, T6, Solyc04g079830.2, Solyc07g026570.1

Transcription factor (176):
Solyc03g044460.1, LOC101267867, Solyc01g107960.4, LOC101257162, LOC101245065, LOC101263665, Solyc04g077960.1, ICE1a, LOC101257639, LOC101263190, LOC101245202, Solyc03g114237.1, LOC101268319, LOC101263505, LOC101251469, LOC101265299, Solyc01g014910.2, LOC101267267, Solyc03g114233.1, LOC101266900, LOC101245546, LOC101264073, LOC101252325, LOC101256653, LOC109119825,
Solyc07g039570.3, LOC101252363, LOC101247327, LOC104649466, LOC104648378, Solyc09g074805.1, Solyc10g008243.1, LOC101263596, LOC101247399, LOC101264225, Solyc03g120530.3, LOC101246501, LOC101254588, Solyc01g067340.3, LOC101250045, LOC101263038, LOC101262401, LOC101260639, Solyc07g052930.3, LOC101248972, LOC101266736, Solyc04g074810.4, LOC101264865, LOC101252303, Solyc09g005070.1,
LOC109119562, Style2.1, LOC101255251, Solyc04g005220.3, Solyc04g007430.2, LOC101266278, LOC101265062, Solyc02g079810.3, LOC101265165, Solyc06g051260.4, LOC101257027, LOC543581, LOC101268539, LOC101263058, Solyc01g150101.1, Solyc01g106460.4, Solyc10g049780.1, ALC, LOC101258503, LOC101264779, LOC101253608, Solyc07g062200.2, LOC101265602, LOC101248211, Solyc08g005050.4,
LOC101259290, LOC101263275, Solyc01g080050.4, LOC101246791, Solyc01g100660.4, LOC101250001, BHLH95, Solyc09g057710.4, bHLH1, Solyc12g087850.3, Solyc03g113560.4, LOC101262198, LOC101267164, Solyc05g053660.3, LOC104649110, LOC101265943, LOC101264068, Solyc09g063010.4, LOC101259164, Solyc09g065820.4, LOC101262125, Solyc12g042010.1, LOC101246621, LOC101267939, LOC101246134,
LOC101248331, Solyc12g010595.1, LOC101251240, Solyc04g080710.4, LOC112941643, Solyc02g066970.1, LOC101261116, LOC101248268, LOC101244996, Solyc06g009510.1, LOC101246210, LOC104646930, LOC101258704, LOC101252043, Solyc03g112995.1, LOC101261258, LOC101260837, LOC101256462, Solyc06g051550.4, LOC101250861, LOC101254734, Solyc01g020180.1, LOC101263532, LOC101258849, Solyc09g018130.3,
LOC101266110, Solyc01g105690.2, Solyc01g090790.4, Solyc10g079650.2, Solyc12g036430.3, LOC101258908, LOC101252729, Solyc03g119390.4, Solyc12g087890.3, Solyc08g075110.3, LOC101254201, LOC101251487, Solyc09g065100.3, LOC101245349, LOC101245633, Solyc10g079680.3, MYC2, Solyc02g088740.1, LOC112941719, Solyc08g075090.4, LOC101267355, Solyc12g088380.1, LOC101055515, LOC101260141, LOC101258920,
LOC101244057, LOC101247632, LOC104649549, LOC101246034, LOC101251578, LOC101254954, SPT, LOC101261805, LOC101250434, LOC101267471, LOC101252065, Solyc01g081090.2, LOC101250473, LOC101260653, Solyc01g079270.1, Solyc04g076030.3, LOC101260934, LOC101259956, Solyc07g006310.1, LOC101266819, Solyc12g088790.3, LOC101263721, Solyc10g079660.3, Solyc06g066580.4, Solyc01g081100.3,
JAF13

Transcription factor (1):
- LOC101251808 (uncharacterized LOC101251808)

Transcription factor (6):
- BBR
- BBR/BPC3
- BBR/BPC4
- BBR/BPC5
- Solyc02g084230.3
- LOC101259787 (protein BASIC PENTACYSTEINE5)

Transcription factor (9):
LOC101265408, LOC101265979, LOC101263300, LOC101253480, Solyc01g080340.3, LOC101265654, Solyc09g074060.3, LOC101257977, LOC101264187

Transcription factor (2):
- LOC101251820 (transcription factor VOZ1)
- LOC101266385 (transcription factor VOZ1)

Transcription factor (22):
- LOC138338970 (transcription repressor OFP13-like)
- OFP10 (OVATE family protein OFP10)
- OFP12 (OVATE family protein OFP12)
- OFP14 (OVATE family protein OFP14)
- OFP15 (OVATE family protein OFP15)
- OFP19 (OVATE family protein OFP19)
- OFP20 (OVATE family protein OFP20)
- OFP21 (OVATE family protein OFP21)
- OFP26 (OVATE family protein OFP26)
- OFP3 (OVATE family protein OFP3)
- OFP30 (OVATE family protein OFP30)
- OFP5 (OVATE family protein OFP5)
- OFP6 (OVATE family protein OFP6)
- OFP7 (OVATE family protein OFP7)
- OFP9 (OVATE family protein OFP9)
- Solyc01g007800.3
- Solyc06g073040.1
- Solyc09g018200.1
- Solyc10g082060.1
- Solyc10g083070.1
- Solyc10g083090.1
- Solyc11g006670.1

Phosphatase-type transcription factor (9):
LOC101244964, LOC101252501, LOC101257944, LOC101261739, LOC101263409, LOC101264330, LOC101266726, Solyc02g082490.4, Solyc12g010450.3

Transcription factor (9):
- BZR1 (protein BRASSINAZOLE-RESISTANT 1)
- LAT61 (mature anther-specific protein LAT61)
- LOC101246895 (BES1/BZR1 homolog protein 4)
- LOC101247043 (BES1/BZR1 homolog protein 4)
- LOC101248715 (beta-amylase 7)
- LOC101250766 (BES1/BZR1 homolog protein 4)
- LOC101251494 (beta-amylase 8)
- LOC101260897 (BES1/BZR1 homolog protein 2)
- LOC104649830 (protein BRASSINAZOLE-RESISTANT 2-like)

Transcription factor (11):
LOC101263235, PLIM2a, LOC101251110, LOC101258156, LOC101251745, LOC101255674, LOC101251934, LOC101254468, LOC101257855, LOC101253787, LOC101266644

BZIP transcription factor superfamily (83):
abz1, AREB1, BOP1, BOP2, BOP3, bZIP1, GBF12, HY5, LOC101244373, LOC101244482, LOC101245758, LOC101246243, LOC101247526, LOC101248798, LOC101248981, LOC101249493, LOC101249637, LOC101250172, LOC101250636, LOC101251993, LOC101252081, LOC101252588, LOC101253816, LOC101253982, LOC101255681,
LOC101256655, LOC101257481, LOC101257823, LOC101258010, LOC101259353, LOC101259392, LOC101259896, LOC101260384, LOC101261751, LOC101263700, LOC101263766, LOC101265431, LOC101266077, LOC101266435, LOC101267315, LOC101267761, LOC101268111, LOC104646037, LOC104649391, LOC109119770, LOC112940095, LOC543600, NITF, Solyc01g008980.3, Solyc02g073570.1,
Solyc02g073580.1, Solyc02g085610.4, Solyc02g089420.1, Solyc02g092090.3, Solyc03g006120.4, Solyc03g043895.1, Solyc04g005170.1, Solyc04g056460.2, Solyc04g150153.1, Solyc06g049040.4, Solyc07g053450.4, Solyc07g062710.4, Solyc08g022080.4, Solyc09g005610.4, Solyc09g009490.4, Solyc09g009760.1, Solyc10g044830.1, Solyc10g050210.3, Solyc10g054010.1, Solyc10g055550.3, Solyc10g076920.3, Solyc10g080410.3, Solyc10g083380.2, Solyc11g020950.3, Solyc11g044560.3,
Solyc11g068370.3, Solyc12g014300.3, SPGB, TGA2, TGA2.3, TGA5, vsf-1, ZIP

Transcription factor (1):
- LOC101254007 (protein EFFECTOR OF TRANSCRIPTION 2)

Transcription factor (23):
- LOC101246472 (protein RGF1 INDUCIBLE TRANSCRIPTION FACTOR 1)
- LOC101248649 (uncharacterized LOC101248649)
- LOC101253847 (protein RGF1 INDUCIBLE TRANSCRIPTION FACTOR 1)
- LOC101259955 (protein RGF1 INDUCIBLE TRANSCRIPTION FACTOR 1-like)
- LOC101260164 (protein RGF1 INDUCIBLE TRANSCRIPTION FACTOR 1)
- LOC101262482 (protein RGF1 INDUCIBLE TRANSCRIPTION FACTOR 1)
- LOC101268004 (protein RGF1 INDUCIBLE TRANSCRIPTION FACTOR 1-like)
- LOC101268014 (protein RGF1 INDUCIBLE TRANSCRIPTION FACTOR 1-like)
- Solyc02g032555.1
- Solyc02g032585.1
- Solyc02g033100.3
- Solyc02g033110.3
- Solyc02g033120.3
- Solyc02g036130.3
- Solyc02g036140.1
- Solyc02g036170.3
- Solyc02g036200.1
- Solyc02g036215.1
- Solyc02g036230.3
- Solyc04g008090.4
- Solyc07g007320.3
- Solyc07g049120.2
- Solyc12g010470.3

Transcription factor (3):
LOC101260246 Solyc12g010370.1 Solyc12g010755.1

Transcription factor (14):
- JAZ2 (jasmonate ZIM-domain protein 2)
- LOC101244194 (protein TIFY 8)
- LOC101244360 (protein TIFY 6B)
- LOC101247936 (protein TIFY 10b-like)
- LOC101252609 (protein TIFY 5A-like)
- LOC101252907 (protein TIFY 5A-like)
- LOC101255016 (protein TIFY 5A-like)
- LOC101259854 (protein TIFY 4B)
- LOC101263193 (jasmonate ZIM domain-containing protein 1-like)
- SLJAZ3 (jasmonate-ZIM domain protein 3)
- Solyc01g005440.4
- Solyc01g103595.1
- Solyc06g068930.2
- Solyc08g036660.4

Transcription factor (57):
Solyc03g083920.1 Solyc05g014920.1 Solyc01g018040.1 Solyc02g068550.2 LOC101254298 Solyc01g066650.2 Solyc06g073200.4 LOC101254499 Solyc01g096850.4 LOC138348457 Solyc05g047400.1 Solyc09g061850.1 Solyc01g066660.1 Solyc07g042610.2 Solyc10g044585.1 Solyc07g064430.1 Solyc05g009583.1 LOC101268116 LOC101257387 Solyc09g020120.1 LOC101261361 Solyc03g083930.1 Solyc03g094125.1 Solyc04g070995.1 Solyc06g065940.4
Solyc06g068200.1 Solyc07g042600.3 Solyc01g016665.1 Solyc01g067920.1 Solyc03g044690.1 Solyc03g117520.3 Solyc11g018650.1 Solyc04g071265.1 Solyc06g073670.4 Solyc07g045520.4 Solyc02g150118.1 Solyc01g103180.4 Solyc05g014910.1 Solyc04g051220.1 LOC101256896 LOC101258670 Solyc04g072045.1 Solyc12g011027.1 Solyc03g082435.1 Solyc09g018210.1 Solyc01g110070.3 LOC101249315 LOC112942275 Solyc02g084470.1 Solyc01g066625.1
Solyc09g057870.4 Solyc01g150145.1 LOC101260088 LOC101265907 LOC101266066 Solyc03g150148.1 LOC101258392

Transcription factor (5):
- LOC101251254 (expression of terpenoids 1)
- LOC101255342 (protein SHI RELATED SEQUENCE 3-like)
- Solyc02g084680.3
- Solyc04g080970.4
- Solyc11g064800.3

Transcription factor (2):
- Solyc05g041220.3
- Solyc07g045550.3

Transcription factor (2):
Solyc02g014115.1, Solyc09g064840.4

Transcription factor (2):
LOC101265135, LOC101265544

NF-Y transcription factor complex (46):
LOC101247020, LOC101247122, LOC138337060, Solyc11g016920.1, LOC101256092, Solyc02g091030.4, LOC101254635, Solyc06g072040.1, LOC104646961, Solyc12g027650.1, LOC101246742, Solyc10g081840.3, LOC101259926, Solyc03g110850.1, CIP2b, LOC101247462, LOC101251575, Solyc07g065570.3, LOC101267361, LOC101264750, LOC101256476, Solyc05g015550.2, Solyc02g032185.1, Solyc05g005350.3, Solyc07g065563.1,
Solyc03g111460.3, Solyc08g007960.1, Solyc03g111470.3, Solyc02g021330.1, LOC101248742, Solyc05g005440.3, Solyc01g067130.4, Solyc04g009520.3, LOC101258181, LOC101265530, LOC101257995, LOC101246137, LOC101253433, Solyc05g005380.3, LOC101258170, Solyc07g065567.1, Solyc10g079150.3, LOC101247294, LOC101260988, Solyc03g111450.3, LOC101255169

B3 transcription factor superfamily (56):
- LOC101249569 (B3 domain-containing transcription factor NGA1-like)
- ARF4 (auxin response factor 4)
- ARF3 (auxin response factor 3)
- Solyc06g083600.3
- Solyc02g094460.2
- LOC101264679 (B3 domain-containing protein At5g42700)
- LOC101245902 (B3 domain-containing protein Os01g0234100)
- ARF10B (auxin response factor)
- Solyc08g013690.1
- ARF10A (auxin response factor 10A)
- ARF2A (auxin response factor 2A)
- LOC104648601 (B3 domain-containing protein REM14-like)
- ARF2B (auxin response factor 2B)
- LOC101245071 (B3 domain-containing transcription repressor VAL1-like)
- LOC101254147 (B3 domain-containing protein At2g36080-like)
- Solyc02g037530.3
- Solyc10g075030.3
- Solyc08g006240.3
- Solyc12g006350.3
- LOC101257504 (B3 domain-containing protein At2g36080-like)
- LOC138347246 (B3 domain-containing protein At2g31720-like)
- ARF8a (auxin response factor 8a)
- LOC101251495 (putative B3 domain-containing protein REM15)
- Solyc08g006190.3
- LOC101257140 (B3 domain-containing protein REM16-like)
- ARF19B (auxin response factor 19b)
- ARF16A (auxin response factor 16A)
- Solyc07g043620.3
- ARF17 (auxin response factor 17)
- ARF19A (auxin response factor 19a)
- ABI3 (ABI3 protein)
- Solyc08g075900.1
- Solyc07g043610.3
- LOC101256546 (B3 domain-containing protein Os07g0563300)
- LOC104646413 (AP2/ERF and B3 domain-containing transcription factor At1g51120-like)
- Solyc12g150121.1
- LOC101248980 (B3 domain-containing protein Os01g0234100-like)
- LOC101249925 (putative B3 domain-containing protein At5g58280)
- LOC101267401 (B3 domain-containing protein Os01g0723500-like)
- ARF24 (auxin response factor 24)
- ARF6A (auxin response factor 6a)
- LOC101254974 (B3 domain-containing protein At1g05920)
- Solyc10g086130.3
- ARF18 (auxin response factor 18)
- ARF12 (auxin response factor 12)
- LOC101268779 (B3 domain-containing transcription factor NGA3-like)
- RAV2 (transcription factor RELATED TO ABI3/VP1 2)
- Solyc04g081240.2
- Solyc07g042260.4
- ARF9 (auxin response factor 9)
- Solyc04g007000.2
- LOC101264981 (B3 domain-containing protein At5g42700)
- ARF1 (auxin response factor 1)
- Solyc04g079130.2
- LOC101265591 (B3 domain-containing protein At3g19184)
- Solyc08g006230.4

GRF-GIF transcription factor complex (16):
LOC101268132 LOC101245679 LOC101267451 LOC101261864 Solyc03g082430.1 Solyc08g079800.4 Solyc08g075950.3 LOC104649060 LOC101246804 Solyc11g006230.3 LOC101263989 Solyc07g041640.3 Solyc02g092070.3 LOC101252681 LOC101249846 LOC101251372

Repression (50):
- LOC101244499 (topless-related protein 4-like)
- LOC101247273 (ninja-family protein AFP3-like)
- LOC101248902 (protein TOPLESS-RELATED PROTEIN 2-like)
- LOC101250003 (topless-related protein 4)
- LOC101252765 (protein TOPLESS)
- LOC101252800 (uncharacterized LOC101252800)
- LOC101253595 (NF-X1-type zinc finger protein NFXL2)
- LOC101255055
- LOC101259390 (ninja-family protein AFP3)
- LOC101259854 (protein TIFY 4B)
- LOC101262960 (topless-related protein 3)
- LOC101265858 (protein TIFY 4B)
- LOC101266219 (ninja-family protein mc410)
- LOC101268860 (ninja-family protein AFP3)
- LOC104646064 (ninja-family protein AFP3-like)
- LOC109119168
- LOC138342082 (ninja-family protein AFP3-like)
- LUG1
- LUG2
- LUG3
- SEU1
- SEU4
- Solyc02g030610.3
- Solyc02g030620.1
- Solyc02g030630.2
- Solyc02g030633.1
- Solyc02g030637.1
- Solyc02g030650.1
- Solyc02g032140.3
- Solyc02g032690.1
- Solyc02g032720.3
- Solyc02g066850.1
- Solyc02g066855.1
- Solyc02g066857.1
- Solyc02g066900.3
- Solyc02g066905.1
- Solyc02g150115.1
- Solyc03g026190.3
- Solyc03g118420.4
- Solyc05g012210.4
- Solyc05g026480.2
- Solyc06g059750.3
- Solyc06g083290.1
- Solyc07g008100.4
- Solyc07g018370.3
- Solyc07g053440.4
- Solyc07g062685.2
- Solyc07g063670.2
- Solyc08g006910.4
- Solyc12g007240.3

Co-activator (8):
LOC101253744 LOC101248346 LOC101260850 LOC101252343 LOC543627 LOC101258231 LOC101257215 LOC101264139

Co-activator (2):
LOC101252417, LOC101257234

Co-regulator (4):
LOC101255218, LOC101261553, LOC543607, Solyc12g014590.3

NIN-like transcription factor superfamily (9):
- LOC101246738 (protein NLP9-like)
- LOC101253567 (protein RKD3)
- LOC101256430 (protein NLP2)
- LOC101260397 (protein NLP9)
- LOC101260431 (protein NLP4)
- LOC101261639 (protein NLP7-like)
- LOC104645236 (protein RKD1-like)
- Solyc03g116010.3
- Solyc08g082750.3

AP2/ERF transcription factor superfamily (152):
ANT, AP2a, AP2b, AP2c, AP2e, CBF1, CRF4, CRF5, CRF6, CRF7, DREB1, DREB2, DREB3, EREB, ERF-A1, ERF-A2, ERF-A4, ERF-A5, ERF-B12, ERF-B4, ERF-B5, ERF-C10, ERF-C3, ERF-C7, ERF-C8,
ERF-C9, ERF-D1, ERF-D2, ERF-D3, ERF-D4, ERF-D5, ERF-D8, ERF-D9, ERF-E5, ERF-F3, ERF-F4, ERF-F6, ERF-F7, ERF-F8, ERF-H1, ERF-H13, ERF-H18, ERF-H19, ERF-H2, ERF-H3, ERF-H5, ERF-H6, ERF-H7, ERF-H8, ERF-H9,
ERF-J1, ERF-J2, ERF2, ERF3, ERF36, ERF4, ERF52, ERF6, ERF7, ERF84, JERF1, JERF3, JRE1, JRE2, JRE6, LFS, LIA, LOC101244632, LOC101245414, LOC101245636, LOC101246344, LOC101246474, LOC101246862, LOC101246953, LOC101248529,
LOC101248536, LOC101250281, LOC101250625, LOC101251748, LOC101252516, LOC101252772, LOC101253257, LOC101253986, LOC101256347, LOC101257035, LOC101257505, LOC101258880, LOC101259143, LOC101259280, LOC101259843, LOC101260767, LOC101261069, LOC101261887, LOC101262522, LOC101262848, LOC101263186, LOC101264747, LOC101264838, LOC101266387, LOC101267105,
LOC101268109, LOC101268444, LOC101268766, LOC104646413, LOC104648613, LOC109119806, LOC138349168, LOC606712, PTI5, PTI6, RAV2, Solyc01g005630.3, Solyc01g008890.4, Solyc01g090370.3, Solyc01g090560.4, Solyc01g096860.3, Solyc02g030210.4, Solyc02g077360.1, Solyc02g077840.2, Solyc02g093130.3, Solyc03g005510.2, Solyc03g093560.1, Solyc03g095973.1, Solyc03g095977.1, Solyc03g118190.4,
Solyc03g119580.1, Solyc03g119800.3, Solyc04g007000.2, Solyc04g050750.2, Solyc04g054910.4, Solyc04g078640.3, Solyc05g009250.1, Solyc05g052040.1, Solyc05g052050.1, Solyc05g052410.3, Solyc06g068570.4, Solyc07g018290.4, Solyc08g076380.3, Solyc08g078190.2, Solyc08g078410.2, Solyc08g078420.2, Solyc08g082210.4, Solyc10g050960.3, Solyc10g076370.3, Solyc10g080310.3, Solyc10g080650.3, Solyc10g084340.2, Solyc11g061750.2, Solyc11g072600.3, Solyc12g009490.3,
Solyc12g044390.3, Solyc12g056980.1

AHL transcription factor superfamily (29):
LOC101252942, Solyc00g500247.1, LOC101247708, Solyc08g077010.1, Solyc11g006090.3, LOC101253830, LOC101260750, LOC101247787, Solyc08g080960.4, LOC101254508, LOC101248201, LOC101267017, LOC101253210, LOC101265877, LOC101258395, LOC101253722, LOC101257183, LOC101244283, LOC101246253, Solyc08g007530.4, LOC101252483, LOC101248856, Solyc01g080960.4, LOC101245788, LOC101255535,
LOC101268318, Solyc08g077030.4, LOC101258976, LOC101248406

Transcription factor (4):
LOC101249098 Solyc09g082500.4 Solyc12g007180.2 LOC101264540

MapMan bin: RNA biosynthesis > transcriptional regulation
Identifier: 15.5
Parent bin: RNA biosynthesis
Child terms with annotated genes: RNA biosynthesis > transcriptional regulation > C2C2 transcription factor superfamily (97); RNA biosynthesis > transcriptional regulation > transcription factor (E2F) (6); RNA biosynthesis > transcriptional regulation > transcription factor (EIL) (9); RNA biosynthesis > transcriptional regulation > transcription factor (GRAS) (52); RNA biosynthesis > transcriptional regulation > transcription factor (HSF) (26); RNA biosynthesis > transcriptional regulation > transcription factor (MADS/AGL) (109); RNA biosynthesis > transcriptional regulation > transcription factor (C2H2-ZF) (95); RNA biosynthesis > transcriptional regulation > transcription factor (C3H-ZF) (40); RNA biosynthesis > transcriptional regulation > transcription factor (NAC) (96); RNA biosynthesis > transcriptional regulation > transcription factor (SBP) (15); RNA biosynthesis > transcriptional regulation > transcription factor (TCP) (37); RNA biosynthesis > transcriptional regulation > MYB  transcription factor superfamily (221); RNA biosynthesis > transcriptional regulation > transcription factor (Trihelix) (20); RNA biosynthesis > transcriptional regulation > transcription factor (TUB) (11); RNA biosynthesis > transcriptional regulation > WRKY transcription factor activity (89); RNA biosynthesis > transcriptional regulation > transcription factor (ARR-B) (7); RNA biosynthesis > transcriptional regulation > transcription factor (AS2/LOB) (53); RNA biosynthesis > transcriptional regulation > transcription factor (ARID) (10); RNA biosynthesis > transcriptional regulation > transcription factor (CAMTA) (7); RNA biosynthesis > transcriptional regulation > transcription factor (ELF3) (4); RNA biosynthesis > transcriptional regulation > transcription factor (GeBP) (9); RNA biosynthesis > transcriptional regulation > transcription factor (PHD) (7); RNA biosynthesis > transcriptional regulation > Homeobox  transcription factor superfamily (154); RNA biosynthesis > transcriptional regulation > transcription factor (bHLH) (176); RNA biosynthesis > transcriptional regulation > transcription factor (S1Fa) (1); RNA biosynthesis > transcriptional regulation > transcription factor (BBR/BPC) (6); RNA biosynthesis > transcriptional regulation > transcription factor (BSD) (9); RNA biosynthesis > transcriptional regulation > transcription factor (VOZ) (2); RNA biosynthesis > transcriptional regulation > transcription factor (OFP) (22); RNA biosynthesis > transcriptional regulation > phosphatase-type transcription factor (DBP) (9); RNA biosynthesis > transcriptional regulation > transcription factor (BZR) (9); RNA biosynthesis > transcriptional regulation > transcription factor (LIM) (11); RNA biosynthesis > transcriptional regulation > bZIP  transcription factor superfamily (83); RNA biosynthesis > transcriptional regulation > transcription factor (HRT) (1); RNA biosynthesis > transcriptional regulation > transcription factor (PLATZ) (23); RNA biosynthesis > transcriptional regulation > transcription factor (ULT) (3); RNA biosynthesis > transcriptional regulation > transcription factor (TIFY) (14); RNA biosynthesis > transcriptional regulation > transcription factor (FRS/FRF) (57); RNA biosynthesis > transcriptional regulation > transcription factor (SRS) (5); RNA biosynthesis > transcriptional regulation > transcription factor (SAP) (2); RNA biosynthesis > transcriptional regulation > transcription factor (HUA2) (2); RNA biosynthesis > transcriptional regulation > transcription factor (DPB3) (2); RNA biosynthesis > transcriptional regulation > NF-Y transcription factor complex (46); RNA biosynthesis > transcriptional regulation > B3  transcription factor superfamily (56); RNA biosynthesis > transcriptional regulation > GRF-GIF transcription factor complex (16); RNA biosynthesis > transcriptional regulation > transcriptional repression (50); RNA biosynthesis > transcriptional regulation > transcriptional co-activator (BET/GTE) (8); RNA biosynthesis > transcriptional regulation > transcriptional co-activator (P15) (2); RNA biosynthesis > transcriptional regulation > transcriptional co-regulator (Pirin) (4); RNA biosynthesis > transcriptional regulation > NIN-like  transcription factor superfamily (9); RNA biosynthesis > transcriptional regulation > AP2/ERF  transcription factor superfamily (152); RNA biosynthesis > transcriptional regulation > AHL transcription factor superfamily (29); RNA biosynthesis > transcriptional regulation > transcription factor (TCX/CPP) (4)
